# Glutathione metabolism - Roseitalea porphyridii
KEGG pathway rpod00480
Organism: Roseitalea porphyridii (Prokaryotes > Bacteria > Alphaproteobacteria > Roseitalea)
Genes are placed on KEGG's reference pathway by orthology. The organism may not use every step.
Class: Metabolism > Metabolism of other amino acids

Glutathione biosynthesis, glutamate => glutathione (module M00118, complete in this genome)
(1) L-Glutamate => gamma-L-Glutamyl-L-cysteine. ATP + L-Glutamate + L-Cysteine <=> ADP + Orthophosphate + gamma-L-Glutamyl-L-cysteine (R00894, EC 6.3.2.2). Catalysed by glutamate---cysteine ligase: E0E05_02370; glutamate---cysteine ligase / carboxylate-amine ligase: E0E05_12645.
(2) gamma-L-Glutamyl-L-cysteine => Glutathione. ATP + gamma-L-Glutamyl-L-cysteine + Glycine <=> ADP + Orthophosphate + Glutathione (R00497, EC 6.3.2.3). Catalysed by glutathione synthase: E0E05_01580.

Further reactions
- 5-Oxoproline => L-Glutamate. ATP + 5-Oxoproline + 2 H2O <=> ADP + Orthophosphate + L-Glutamate (R00251, EC 3.5.2.9). Catalysed by 5-oxoprolinase (ATP-hydrolysing): E0E05_06815.
- NADPH + Glutathione disulfide => NADP+ + Glutathione. 2 Glutathione + NADP+ <=> Glutathione disulfide + NADPH + H+ (R00115, EC 1.8.1.7). Catalysed by glutathione reductase (NADPH): gor (E0E05_10775).
- Glutathione => Cys-Gly + L-Glutamate. Glutathione + H2O <=> Cys-Gly + L-Glutamate (R00494, EC 3.4.19.13). Catalysed by gamma-glutamyltranspeptidase / glutathione hydrolase: ggt (E0E05_06065).
- Cys-Gly => Glycine + L-Cysteine. Cys-Gly + H2O <=> L-Cysteine + Glycine (R00899, EC 3.4.11.1, 3.4.11.2). Catalysed by leucyl aminopeptidase: E0E05_03320, E0E05_06585; aminopeptidase N: E0E05_05570.
- Glutathione + L-Amino acid => (5-L-Glutamyl)-L-amino acid + Cys-Gly. Glutathione + L-Amino acid <=> Cys-Gly + (5-L-Glutamyl)-L-amino acid (R01262, EC 2.3.2.2). Catalysed by gamma-glutamyltranspeptidase / glutathione hydrolase: ggt.
- RX + Glutathione => R-S-Glutathione. RX + Glutathione <=> Halide + R-S-Glutathione (R03522, EC 2.5.1.18). Catalysed by glutathione S-transferase: E0E05_04300, E0E05_06660, E0E05_14505, E0E05_01075, E0E05_02575, E0E05_01845, E0E05_13490, E0E05_01015.
- R-S-Glutathione => R-S-Cysteinylglycine + L-Glutamate. R-S-Glutathione + H2O <=> R-S-Cysteinylglycine + L-Glutamate (R03916, EC 2.3.2.2). Catalysed by gamma-glutamyltranspeptidase / glutathione hydrolase: ggt.
- R-S-Cysteinylglycine => S-Substituted L-cysteine + Glycine. R-S-Cysteinylglycine + H2O <=> S-Substituted L-cysteine + Glycine (R04951, EC 3.4.11.1, 3.4.11.2). Catalysed by leucyl aminopeptidase: E0E05_03320, E0E05_06585; aminopeptidase N: E0E05_05570.
- Glutathione <=> Cys-Gly + 5-Oxoproline (R11861, EC 4.3.2.7). Catalysed by glutathione-specific gamma-glutamylcyclotransferase: E0E05_00600.
- Glutathione => Glutathione disulfide. 2 Glutathione + ROOH <=> Glutathione disulfide + H2O + ROH (R12578, EC 1.11.1.27). Catalysed by glutaredoxin/glutathione-dependent peroxiredoxin: E0E05_04880.
- NADP+ => NADPH. Isocitrate + NADP+ <=> 2-Oxoglutarate + CO2 + NADPH + H+ (R00267, EC 1.1.1.42). Catalysed by isocitrate dehydrogenase: E0E05_10495.
- NADP+ => NADPH. beta-D-Glucose 6-phosphate + NADP+ <=> D-Glucono-1,5-lactone 6-phosphate + NADPH + H+ (R02736, EC 1.1.1.363, 1.1.1.49). Catalysed by glucose-6-phosphate 1-dehydrogenase: zwf (E0E05_02685).
- L-Ornithine => Putrescine. L-Ornithine <=> Putrescine + CO2 (R00670, EC 4.1.1.17). Catalysed by ornithine decarboxylase: E0E05_02690.
- Putrescine => Spermidine. S-Adenosylmethioninamine + Putrescine <=> 5'-Methylthioadenosine + Spermidine (R01920, EC 2.5.1.16). Catalysed by spermidine synthase: E0E05_17025.
- Cadaverine => Aminopropylcadaverine. S-Adenosylmethioninamine + Cadaverine <=> 5'-Methylthioadenosine + Aminopropylcadaverine (R08359, EC 2.5.1.16). Catalysed by spermidine synthase: E0E05_17025.

Compounds on the reference map, across all species
NADPH; NADP+; Acetyl-CoA; L-Glutamate; Glycine; Glutathione; Ascorbate; L-Ornithine; L-Cysteine; Glutathione disulfide; Putrescine; L-Amino acid; Spermidine; gamma-L-Glutamyl-L-cysteine; Spermine; RX; Cys-Gly; Cadaverine; 5-Oxoproline; Trypanothione; R-S-Glutathione; Trypanothione disulfide; Bis-gamma-glutamylcystine; (5-L-Glutamyl)-L-amino acid; Dehydroascorbate; S-Substituted L-cysteine; S-Substituted N-acetyl-L-cysteine; R-S-Cysteinylglycine; Glutathionylspermidine; Glutathionylspermine; Bis(glutathionyl)spermine; Bis(glutathionyl)spermine disulfide; Aminopropylcadaverine; Glutathionylaminopropylcadaverine; Homotrypanothione; Homotrypanothione disulfide; Tryparedoxin; Tryparedoxin disulfide

Modules complete in this genome
- Glutathione biosynthesis, glutamate => glutathione (M00118)

Related pathways
- Arginine biosynthesis; Alanine, aspartate and glutamate metabolism; Cysteine and methionine metabolism; Taurine and hypotaurine metabolism; Cyanoamino acid metabolism
